N-acetylneuraminate degradation in Oryzias sinensis

Class: Amino-sugar metabolism. Proteins placed by automatic annotation (unreviewed entries).

Sub-pathway: D-fructose 6-phosphate from N-acetylneuraminate
Step 4 of 5: N-acetylglucosamine-6-phosphate deacetylase (EC 3.5.1.25). Genes: ENSOSIG00000013441.1 (A0A8C7YF98)
  N-acetyl-D-glucosamine 6-phosphate + H2O = D-glucosamine 6-phosphate + acetate [RHEA:22936]

Not placed at a step:
Member: N-acylglucosamine 2-epimerase (EC 5.1.3.8). Genes: ENSOSIG00000015062.1 (A0A8C7YKK7)
  an N-acyl-D-glucosamine = an N-acyl-D-mannosamine [RHEA:19033]
